Threonine and Lysine Metabolism in Desulfovibrio gracilis DSM 16080
Subsystem of EMBL GEMs Desulfovibrio gracilis DSM 16080, a genome-scale metabolic model of Desulfovibrio gracilis DSM 16080. It holds 10 reactions and 11 genes.
The model file names no subsystems; reactions are grouped by the subsystem or pathway that their identifiers have in BiGG, VMH, KEGG or MetaCyc, so a group may be only a fragment of its pathway.

1. Aspartate kinase (ASPK), EC 2.7.2.4
   L-Aspartate + ATP ⇌ 4-Phospho-L-aspartate + ADP  (cytosol)
   Genes: WP_078716958.1

2. Aspartate-semialdehyde dehydrogenase (ASAD), EC 1.2.1.11
   L-Aspartate 4-semialdehyde + Nicotinamide adenine dinucleotide phosphate + Phosphate ⇌ 4-Phospho-L-aspartate + H+ + Nicotinamide adenine dinucleotide phosphate - reduced  (cytosol)
   Genes: WP_078716451.1

3. Homoserine dehydrogenase (NADPH) (HSDy), EC 1.1.1.3
   L-Homoserine + Nicotinamide adenine dinucleotide phosphate ⇌ L-Aspartate 4-semialdehyde + H+ + Nicotinamide adenine dinucleotide phosphate - reduced  (cytosol)
   Genes: WP_078716502.1

4. Dihydrodipicolinate synthase (DHDPS)
   L-Aspartate 4-semialdehyde + Pyruvate → 2,3-Dihydrodipicolinate + H+ + 2 H2O  (cytosol)
   Genes: WP_078716695.1

5. Dihydrodipicolinate reductase (NADPH) (DHDPRy), EC 1.3.1.26
   2,3-Dihydrodipicolinate + H+ + Nicotinamide adenine dinucleotide phosphate - reduced → Nicotinamide adenine dinucleotide phosphate + 2,3,4,5-Tetrahydrodipicolinate  (cytosol)
   Genes: WP_078716906.1

6. Tetrahydrodipicolinate succinylase (THDPS), EC 2.3.1.117
   H2O + Succinyl-CoA + 2,3,4,5-Tetrahydrodipicolinate → Coenzyme A + N-Succinyl-2-L-amino-6-oxoheptanedioate  (cytosol)
   Genes: WP_078718106.1

7. Succinyldiaminopimelate transaminase (SDPTA), EC 2.6.1.17
   2-Oxoglutarate + N-Succinyl-LL-2,6-diaminoheptanedioate ⇌ L-Glutamate + N-Succinyl-2-L-amino-6-oxoheptanedioate  (cytosol)
   Genes: WP_078716755.1 or WP_078717089.1

8. Succinyl-diaminopimelate desuccinylase (SDPDS), EC 3.5.1.18
   H2O + N-Succinyl-LL-2,6-diaminoheptanedioate → LL-2,6-Diaminoheptanedioate + Succinate  (cytosol)
   Genes: WP_078716204.1

9. Diaminopimelate epimerase (DAPE), EC 5.1.1.7
   LL-2,6-Diaminoheptanedioate ⇌ Meso-2,6-Diaminoheptanedioate  (cytosol)
   Genes: WP_078718424.1

10. Diaminopimelate decarboxylase (DAPDC), EC 4.1.1.20
   Meso-2,6-Diaminoheptanedioate + H+ → CO2 + L-Lysine  (cytosol)
   Genes: WP_078716749.1